Fatty acid beta-oxidation in Parasphingorhabdus marina DSM 22363

Class: Lipid metabolism. Proteins placed by automatic annotation (unreviewed entries).

Member: 3-hydroxyacyl-CoA dehydrogenase (EC 1.1.1.35). Genes: SAMN02745824_0645 (A0A1N6CP40)
  a (3S)-3-hydroxyacyl-CoA + NAD(+) = a 3-oxoacyl-CoA + NADH + H(+) [RHEA:22432]
Other members. Genes: SAMN02745824_0010 (A0A1N6CLR1)
